Clusters of the STRING functional association network
Organism: Coffea canephora
Each line gives the genes, then the name.

A0A068TPW2, A0A068U331, A0A068UA66, A0A068UGQ8, A0A068UTI7, A0A068V3N7 -> CIA complex, and MIP18 family
A0A068TNJ1, A0A068UD39, A0A068UUT7, A0A068UWI0, A0A068UYY9, A0A068V0X2, LIP1, LIP1P, A0A068V9L1, A0A068VGU4 -> Lipoic acid metabolism, and Leak channel activity
A0A068UUT7, A0A068UWI0, A0A068V0X2, LIP1, LIP1P -> Lipoic acid metabolism
A0A068U1K4, A0A068U2W7, A0A068UGW4, A0A068UH32, A0A068UIR7, A0A068V3L9, A0A068VK91 -> Mixed, incl. Wybutosine metabolic process, and PSP, proline-rich
A0A068TLT5, A0A068TQF0, A0A068TVJ2, A0A068TWB4, A0A068TXH5, A0A068TZD4, A0A068TZI0, A0A068TZK9, A0A068U517, A0A068U5A7, A0A068U5H6, A0A068U5R6, A0A068U727, A0A068U7C0, A0A068UBE9, A0A068UCI5, A0A068UF49, MOCS3, A0A068UID9, A0A068UIF9, A0A068UJ97, A0A068UK41, A0A068UKL4, A0A068UL55, A0A068UM86, A0A068UMI9, A0A068UN21, A0A068UPI6, A0A068UPS4, A0A068UT49, A0A068UU35, A0A068UX10, A0A068UXS6, A0A068UYU2, A0A068UZA8, A0A068V3K7, A0A068V3Y1, A0A068V465, A0A068V4B1, A0A068V5C3, A0A068V945, A0A068VE65, A0A068VFN5, A0A068VHD5, A0A068VJI9, A0A068VJL1, A0A068VKX7, A0A068VM35 -> Mixed, incl. Autophagy - other, and Molybdenum cofactor biosynthesis
A0A068TLT5, A0A068TQF0, A0A068TVJ2, A0A068TWB4, A0A068TZK9, A0A068U517, A0A068U5H6, A0A068U5R6, A0A068U727, A0A068U7C0, A0A068UCI5, A0A068UF49, A0A068UID9, A0A068UM86, A0A068UN21, A0A068UT49, A0A068UU35, A0A068UX10, A0A068UXS6, A0A068UZA8, A0A068V3K7, A0A068V3Y1, A0A068V4B1, A0A068V5C3, A0A068V945, A0A068VFN5, A0A068VJL1, A0A068VM35 -> Autophagy - other, and phosphatidylinositol-3,5-bisphosphate binding
A0A068TLT5, A0A068TVJ2, A0A068TWB4, A0A068TZK9, A0A068U517, A0A068U5H6, A0A068U727, A0A068U7C0, A0A068UCI5, A0A068UF49, A0A068UID9, A0A068UM86, A0A068UN21, A0A068UT49, A0A068UU35, A0A068UX10, A0A068UXS6, A0A068V3K7, A0A068V5C3, A0A068V945, A0A068VM35 -> Autophagy - other
A0A068TVJ2, A0A068TZK9, A0A068U517, A0A068U5H6, A0A068U7C0, A0A068UCI5, A0A068UID9, A0A068UM86, A0A068UN21, A0A068UU35, A0A068UX10, A0A068UXS6, A0A068V3K7, A0A068V945, A0A068VM35 -> Autophagy, and Phosphatidylinositol 3-kinase complex, class III, type I
A0A068TVJ2, A0A068TZK9, A0A068U5H6, A0A068UCI5, A0A068UN21, A0A068V3K7, A0A068V945, A0A068VM35 -> Autophagy, and Autophagy protein 16 (ATG16)
A0A068U517, A0A068UID9, A0A068UM86, A0A068UU35, A0A068UX10, A0A068UXS6 -> Phosphatidylinositol 3-kinase complex, class III, type I, and UV radiation resistance protein/autophagy-related protein 14
A0A068TUZ8, A0A068U9I9, A0A068UVL0, A0A068V7F6, A0A068VC97, A0A068VN12 -> Aminotransferase-like, plant mobile domain, and EGF-type aspartate/asparagine hydroxylation site
A0A068TXH5, A0A068TZD4, A0A068TZI0, A0A068U5A7, A0A068UBE9, MOCS3, A0A068UIF9, A0A068UJ97, A0A068UK41, A0A068UKL4, A0A068UL55, A0A068UMI9, A0A068UPI6, A0A068UPS4, A0A068UYU2, A0A068V465, A0A068VHD5, A0A068VJI9, A0A068VKX7 -> Molybdenum cofactor biosynthesis, and Protein ufmylation
A0A068TZD4, A0A068TZI0, A0A068U5A7, MOCS3, A0A068UJ97, A0A068UK41, A0A068UKL4, A0A068UMI9, A0A068UPS4, A0A068UYU2, A0A068V465, A0A068VJI9, A0A068VKX7 -> Molybdenum cofactor biosynthesis, and tRNA threonylcarbamoyladenosine dehydratase
A0A068UJ97, A0A068UKL4, A0A068UMI9, A0A068V465, A0A068VKX7 -> Molybdopterin synthase complex, and MoaB/Mog domain
A0A068TXH5, A0A068UBE9, A0A068UIF9, A0A068UL55, A0A068UPI6, A0A068VHD5 -> Protein ufmylation
A0A068U6L6, A0A068ULW1, A0A068URI1, A0A068UUG3, A0A068V5W7, A0A068VNN3 -> Mixed, incl. Glutaredoxin, eukaryotic/virial, and AAA domain
A0A068TXU0, A0A068TZW5, A0A068U3D7, A0A068U3V1, A0A068UFL6, A0A068UFM9, A0A068UM63, A0A068UYP4, A0A068UZA2, A0A068UZX9 -> Mixed, incl. Thioredoxin-like, and Villin headpiece
A0A068TXU0, A0A068U3D7, A0A068U3V1, A0A068UFL6, A0A068UZX9 -> Thioredoxin-like, and Villin headpiece
A0A068TKT6, A0A068TPR4, A0A068TVL7, A0A068U3Z2, A0A068U7E4 -> Mixed, incl. Glutaredoxin subgroup, and EamA domain
A0A068TLN9, A0A068TNV6, A0A068TR64, A0A068TRJ2, A0A068TT16, A0A068TWL8, A0A068TXF2, A0A068TZ17, A0A068U0Q2, A0A068U129, A0A068U280, A0A068U491, A0A068U4L9, A0A068U786, A0A068U8C0, A0A068U9S2, A0A068UEC5, A0A068UFS8, A0A068UFY2, A0A068UGJ4, A0A068UHJ0, A0A068UKQ9, A0A068UL68, A0A068UPA0, A0A068UPL1, A0A068UQ74, A0A068UQU0, A0A068UQU4, A0A068UTH6, A0A068UTV6, A0A068UTX8, A0A068UUU3, A0A068UVI7, A0A068UWY5, A0A068UX25, A0A068UXD6, A0A068UXP9, A0A068V3N3, A0A068V4V0, A0A068V612, A0A068V6R2, A0A068V8P2, A0A068V8X9, A0A068VB10, A0A068VBM9, A0A068VC41, A0A068VF31, A0A068VFY2, A0A068VGP7, A0A068VH41, A0A068VHK7, A0A068VIL5, A0A068VIZ4, A0A068VKV9, A0A068VL57, A0A068VLJ5, A0A068VMU9, A0A068VNG9 -> G0 and Early G1, and SANT  SWI3, ADA2, N-CoR and TFIIIB DNA-binding domains
A0A068TLN9, A0A068TNV6, A0A068TR64, A0A068TRJ2, A0A068TT16, A0A068TXF2, A0A068TZ17, A0A068U0Q2, A0A068U129, A0A068U280, A0A068U491, A0A068U4L9, A0A068U786, A0A068U8C0, A0A068U9S2, A0A068UEC5, A0A068UFS8, A0A068UFY2, A0A068UGJ4, A0A068UHJ0, A0A068UKQ9, A0A068UL68, A0A068UPA0, A0A068UPL1, A0A068UQ74, A0A068UQU0, A0A068UQU4, A0A068UTV6, A0A068UTX8, A0A068UUU3, A0A068UWY5, A0A068UX25, A0A068UXD6, A0A068UXP9, A0A068V3N3, A0A068V4V0, A0A068V612, A0A068V6R2, A0A068V8P2, A0A068V8X9, A0A068VB10, A0A068VBM9, A0A068VC41, A0A068VF31, A0A068VFY2, A0A068VGP7, A0A068VH41, A0A068VHK7, A0A068VIZ4, A0A068VL57, A0A068VLJ5, A0A068VMU9, A0A068VNG9 -> G0 and Early G1, and SANT  SWI3, ADA2, N-CoR and TFIIIB DNA-binding domains
A0A068TLN9, A0A068TNV6, A0A068TR64, A0A068TRJ2, A0A068TT16, A0A068TXF2, A0A068TZ17, A0A068U0Q2, A0A068U280, A0A068U491, A0A068U4L9, A0A068U786, A0A068U8C0, A0A068U9S2, A0A068UEC5, A0A068UFS8, A0A068UFY2, A0A068UGJ4, A0A068UHJ0, A0A068UKQ9, A0A068UL68, A0A068UPL1, A0A068UQ74, A0A068UQU0, A0A068UQU4, A0A068UUU3, A0A068UWY5, A0A068UX25, A0A068UXD6, A0A068UXP9, A0A068V4V0, A0A068V612, A0A068V6R2, A0A068V8P2, A0A068V8X9, A0A068VB10, A0A068VBM9, A0A068VC41, A0A068VFY2, A0A068VGP7, A0A068VH41, A0A068VHK7, A0A068VIZ4, A0A068VL57, A0A068VLJ5, A0A068VMU9, A0A068VNG9 -> G0 and Early G1, and SANT  SWI3, ADA2, N-CoR and TFIIIB DNA-binding domains
A0A068TLN9, A0A068TNV6, A0A068TT16, A0A068TXF2, A0A068TZ17, A0A068U491, A0A068U4L9, A0A068U786, A0A068U8C0, A0A068U9S2, A0A068UEC5, A0A068UFS8, A0A068UFY2, A0A068UGJ4, A0A068UHJ0, A0A068UKQ9, A0A068UL68, A0A068UPL1, A0A068UQ74, A0A068UQU0, A0A068UQU4, A0A068UUU3, A0A068UWY5, A0A068UX25, A0A068UXD6, A0A068UXP9, A0A068V4V0, A0A068V612, A0A068V6R2, A0A068V8P2, A0A068V8X9, A0A068VB10, A0A068VBM9, A0A068VC41, A0A068VFY2, A0A068VGP7, A0A068VH41, A0A068VHK7, A0A068VIZ4, A0A068VL57, A0A068VLJ5, A0A068VNG9 -> Mixed, incl. G0 and Early G1, and E2F-DP heterodimerization region
A0A068TLN9, A0A068TNV6, A0A068TT16, A0A068TXF2, A0A068TZ17, A0A068U491, A0A068U4L9, A0A068U8C0, A0A068UEC5, A0A068UFY2, A0A068UGJ4, A0A068UHJ0, A0A068UKQ9, A0A068UL68, A0A068UPL1, A0A068UQ74, A0A068UQU0, A0A068UQU4, A0A068UWY5, A0A068UX25, A0A068UXD6, A0A068UXP9, A0A068V4V0, A0A068V612, A0A068V6R2, A0A068V8P2, A0A068V8X9, A0A068VB10, A0A068VC41, A0A068VFY2, A0A068VGP7, A0A068VH41, A0A068VHK7, A0A068VIZ4, A0A068VL57, A0A068VLJ5, A0A068VNG9 -> Mixed, incl. G0 and Early G1, and E2F-DP heterodimerization region
A0A068TLN9, A0A068TNV6, A0A068TT16, A0A068U491, A0A068U4L9, A0A068U8C0, A0A068UEC5, A0A068UGJ4, A0A068UKQ9, A0A068UL68, A0A068UPL1, A0A068UQ74, A0A068UQU0, A0A068UWY5, A0A068UX25, A0A068UXD6, A0A068UXP9, A0A068V612, A0A068V6R2, A0A068V8P2, A0A068V8X9, A0A068VB10, A0A068VC41, A0A068VGP7, A0A068VH41, A0A068VHK7, A0A068VIZ4, A0A068VL57, A0A068VLJ5, A0A068VNG9 -> Mixed, incl. G0 and Early G1, and E2F-DP heterodimerization region
A0A068TLN9, A0A068TNV6, A0A068TT16, A0A068U491, A0A068U8C0, A0A068UEC5, A0A068UGJ4, A0A068UKQ9, A0A068UPL1, A0A068UQU0, A0A068UX25, A0A068UXD6, A0A068UXP9, A0A068V612, A0A068V6R2, A0A068V8P2, A0A068V8X9, A0A068VB10, A0A068VC41, A0A068VH41, A0A068VHK7, A0A068VIZ4, A0A068VL57, A0A068VLJ5, A0A068VNG9 -> G0 and Early G1, and E2F-DP heterodimerization region
A0A068TNV6, A0A068TT16, A0A068U491, A0A068U8C0, A0A068UGJ4, A0A068UKQ9, A0A068UPL1, A0A068UQU0, A0A068UX25, A0A068UXD6, A0A068UXP9, A0A068V612, A0A068V6R2, A0A068V8P2, A0A068V8X9, A0A068VH41, A0A068VHK7, A0A068VIZ4, A0A068VL57, A0A068VNG9 -> G0 and Early G1, and E2F-DP heterodimerization region
A0A068TNV6, A0A068TT16, A0A068U491, A0A068U8C0, A0A068UGJ4, A0A068UPL1, A0A068UQU0, A0A068UX25, A0A068UXD6, A0A068UXP9, A0A068V612, A0A068VH41, A0A068VHK7, A0A068VL57, A0A068VNG9 -> G0 and Early G1, and E2F-DP heterodimerization region
A0A068U491, A0A068U8C0, A0A068UGJ4, A0A068UPL1, A0A068UQU0, A0A068UX25, A0A068V612, A0A068VH41, A0A068VHK7, A0A068VL57 -> G0 and Early G1, and E2F transcription factor CC-MB domain
A0A068U1S7, A0A068UMT2, A0A068UPK0, A0A068UVF7, A0A068UVK0, A0A068V0A3, A0A068V716, A0A068VBS7, A0A068VJM5, A0A068VK75, A0A068VM61, A0A068VMC0 -> Mixed, incl. Tryptophan/tyrosine permease family, and LCCL domain superfamily
A0A068UGJ4, A0A068UPL1, A0A068UX25, A0A068V612, A0A068VH41 -> DRM complex, and Regulation of cell cycle G1/S phase transition
A0A068UMT2, A0A068UPK0, A0A068V716, A0A068VBS7, A0A068VJM5, A0A068VM61 -> Mixed, incl. Legume lectin, beta chain, Mn/Ca-binding site, and Glycosyltransferase subfamily 4-like, N-terminal domain
A0A068TLC3, A0A068TLI6, A0A068TMV7, A0A068TNA8, A0A068TSD6, A0A068TTT1, A0A068TVN3, A0A068TVN9, A0A068TY88, A0A068TYQ2, A0A068TYR0, A0A068TZ22, A0A068U3B3, A0A068U3V4, A0A068U5M3, A0A068U6F4, A0A068U738, A0A068UBF9, A0A068UBL1, A0A068UBW2, A0A068UDK0, A0A068UF15, A0A068UH13, A0A068UHD4, A0A068UHF0, A0A068UHQ5, A0A068UKF1, A0A068ULF3, A0A068ULY0, A0A068UNB7, A0A068UPI8, A0A068UPJ2, A0A068UPU8, A0A068UPV6, A0A068UT03, A0A068UTL8, A0A068UTU0, A0A068UTW6, A0A068UUF0, A0A068UUQ5, A0A068UUY8, A0A068UW92, A0A068UX37, A0A068UX81, A0A068UY07, A0A068UZ45, A0A068V046, A0A068V101, A0A068V4I3, A0A068V4K1, A0A068V4M6, A0A068V566, A0A068V7U8, A0A068VBZ5, A0A068VEI9, A0A068VFP3, A0A068VKQ3 -> Mixed, incl. Mitochondrial termination factor repeats, and Ion influx/efflux at host-pathogen interface
A0A068TLC3, A0A068TLI6, A0A068TSD6, A0A068TTT1, A0A068TVN3, A0A068TVN9, A0A068TY88, A0A068TYQ2, A0A068TYR0, A0A068TZ22, A0A068U3B3, A0A068U3V4, A0A068U5M3, A0A068U6F4, A0A068U738, A0A068UBF9, A0A068UBL1, A0A068UF15, A0A068UH13, A0A068UHD4, A0A068UHQ5, A0A068UKF1, A0A068UNB7, A0A068UPI8, A0A068UPU8, A0A068UPV6, A0A068UT03, A0A068UTL8, A0A068UTW6, A0A068UUF0, A0A068UUQ5, A0A068UUY8, A0A068UW92, A0A068UX81, A0A068UY07, A0A068UZ45, A0A068V046, A0A068V101, A0A068V4I3, A0A068V4K1, A0A068V4M6, A0A068V566, A0A068V7U8, A0A068VBZ5, A0A068VEI9, A0A068VFP3, A0A068VKQ3 -> Mixed, incl. Mitochondrial termination factor repeats, and Ion influx/efflux at host-pathogen interface
A0A068TLC3, A0A068TLI6, A0A068TSD6, A0A068TTT1, A0A068TVN3, A0A068TVN9, A0A068TY88, A0A068TYQ2, A0A068TYR0, A0A068TZ22, A0A068U3B3, A0A068U3V4, A0A068U5M3, A0A068U738, A0A068UBF9, A0A068UBL1, A0A068UF15, A0A068UH13, A0A068UHD4, A0A068UHQ5, A0A068UKF1, A0A068UNB7, A0A068UPI8, A0A068UPU8, A0A068UPV6, A0A068UT03, A0A068UTW6, A0A068UUF0, A0A068UUY8, A0A068UX81, A0A068UY07, A0A068UZ45, A0A068V046, A0A068V101, A0A068V4I3, A0A068V4K1, A0A068V4M6, A0A068V566, A0A068V7U8, A0A068VBZ5, A0A068VFP3, A0A068VKQ3 -> Mixed, incl. Mitochondrial termination factor repeats, and Ion influx/efflux at host-pathogen interface
A0A068TLC3, A0A068TLI6, A0A068TSD6, A0A068TVN3, A0A068TVN9, A0A068TY88, A0A068TYQ2, A0A068TYR0, A0A068TZ22, A0A068U3B3, A0A068U3V4, A0A068U5M3, A0A068U738, A0A068UBF9, A0A068UBL1, A0A068UF15, A0A068UH13, A0A068UHD4, A0A068UHQ5, A0A068UKF1, A0A068UNB7, A0A068UPI8, A0A068UPV6, A0A068UT03, A0A068UUY8, A0A068UY07, A0A068UZ45, A0A068V046, A0A068V101, A0A068V4I3, A0A068V4K1, A0A068V4M6, A0A068V566, A0A068V7U8, A0A068VBZ5, A0A068VFP3, A0A068VKQ3 -> Mixed, incl. Mitochondrial termination factor repeats, and Ion influx/efflux at host-pathogen interface
A0A068TLC3, A0A068TLI6, A0A068TSD6, A0A068TVN3, A0A068TVN9, A0A068TZ22, A0A068U3B3, A0A068U3V4, A0A068U5M3, A0A068U738, A0A068UBF9, A0A068UBL1, A0A068UH13, A0A068UHD4, A0A068UHQ5, A0A068UKF1, A0A068UNB7, A0A068UPV6, A0A068UT03, A0A068UUY8, A0A068UY07, A0A068UZ45, A0A068V046, A0A068V101, A0A068V4I3, A0A068V4K1, A0A068V4M6, A0A068V566, A0A068V7U8, A0A068VBZ5, A0A068VFP3, A0A068VKQ3 -> Mixed, incl. Ion influx/efflux at host-pathogen interface, and PSRP-3/Ycf65 superfamily
A0A068TLC3, A0A068TSD6, A0A068TVN3, A0A068TVN9, A0A068TZ22, A0A068U3B3, A0A068U3V4, A0A068U738, A0A068UBF9, A0A068UBL1, A0A068UH13, A0A068UHD4, A0A068UHQ5, A0A068UKF1, A0A068UPV6, A0A068UT03, A0A068UUY8, A0A068UZ45, A0A068V046, A0A068V101, A0A068V4I3, A0A068V4M6, A0A068V7U8, A0A068VBZ5, A0A068VFP3 -> Mixed, incl. PSRP-3/Ycf65 superfamily, and Ubiquitin carboxyl-terminal hydrolase
A0A068TLC3, A0A068TZ22, A0A068U3B3, A0A068U3V4, A0A068U738, A0A068UBL1, A0A068UH13, A0A068UHD4, A0A068UHQ5, A0A068UPV6, A0A068UUY8, A0A068UZ45, A0A068V046, A0A068V101, A0A068V4I3, A0A068V7U8, A0A068VFP3 -> Mixed, incl. PSRP-3/Ycf65 superfamily, and Ubiquitin carboxyl-terminal hydrolase
A0A068U1S7, A0A068UVF7, A0A068UVK0, A0A068V0A3, A0A068VK75, A0A068VMC0 -> Mixed, incl. LCCL domain superfamily, and Acidic amino acid transmembrane transporter activity
